A KEGG organism pathway
Organism: Serratia quinivorans (Prokaryotes > Bacteria > Enterobacteria > Serratia)
Projected from a reference pathway through KEGG orthologs, so not all of it need apply to this organism.
Only part of this genome's gene assignments is listed here.

Reaction sequence 1 (genes listed for only part of it)
1. Pyruvate => (R)-2-Methylmalate. Reaction R07399.
2. (R)-2-Methylmalate <=> 2-Methylmaleate. (R)-2-Methylmalate <=> 2-Methylmaleate + H2O (R03896, EC 4.2.1.35). Catalysed by 3-isopropylmalate/(R)-2-methylmalate dehydratase large subunit: leuC (E4343_12890); 3-isopropylmalate/(R)-2-methylmalate dehydratase small subunit: leuD (E4343_12895).
3. 2-Methylmaleate <=> D-erythro-3-Methylmalate. 2-Methylmaleate + H2O <=> D-erythro-3-Methylmalate (R03898, EC 4.2.1.35). Catalysed by 3-isopropylmalate/(R)-2-methylmalate dehydratase large subunit: leuC; 3-isopropylmalate/(R)-2-methylmalate dehydratase small subunit: leuD.
4. D-erythro-3-Methylmalate <=> 2-Oxobutanoate. 2-Oxobutanoate + CO2 + NADH + H+ <=> D-erythro-3-Methylmalate + NAD+ (R00994, EC 1.1.1.85). Catalysed by 3-isopropylmalate dehydrogenase: leuB (E4343_12885).

Further reactions
  Pyruvate => Parapyruvate. Parapyruvate <=> 2 Pyruvate (R00008, EC 4.1.3.17). Catalysed by 4-hydroxy-4-methyl-2-oxoglutarate aldolase: ligK (E4343_05750).
  Pyruvate => (S)-2-Acetolactate. (S)-2-Acetolactate + CO2 <=> 2 Pyruvate (R00226, EC 2.2.1.6). Catalysed by acetolactate synthase I/II/III large subunit: ilvI (E4343_12860), ilvB (E4343_12940), E4343_17045, E4343_20610, alsS (E4343_23540), E4343_24295; acetolactate synthase I/III small subunit: ilvN (E4343_12855), E4343_12945; acetolactate synthase II small subunit: ilvM (E4343_17050).
  (S)-2-Acetolactate => (R)-Acetoin. (S)-2-Acetolactate <=> (R)-Acetoin + CO2 (R02948, EC 4.1.1.5). Catalysed by acetolactate decarboxylase: budA (E4343_23535).
  Itaconate <=> Itaconyl-CoA. ATP + Itaconate + CoA <=> ADP + Orthophosphate + Itaconyl-CoA (R02404, EC 6.2.1.5). Catalysed by succinyl-CoA synthetase alpha subunit: sucD (E4343_09910); succinyl-CoA synthetase beta subunit: sucC (E4343_09915).
  (3S)-Citramalyl-CoA <=> Pyruvate. (3S)-Citramalyl-CoA <=> Acetyl-CoA + Pyruvate (R00237, EC 4.1.3.25). Catalysed by (S)-citramalyl-CoA lyase: E4343_00880.
  (3S)-Citramalyl-CoA <=> Itaconyl-CoA. (3S)-Citramalyl-CoA <=> Itaconyl-CoA + H2O (R02491, EC 4.2.1.56). Catalysed by itaconyl-CoA hydratase: E4343_00900.

Name of this pathway: C5-Branched dibasic acid metabolism - Serratia quinivorans
KEGG pathway squ00660
Class: Metabolism > Carbohydrate metabolism
